UMP biosynthesis via salvage pathway in Corynebacterium kalinowskii

Class: Pyrimidine metabolism. Proteins placed by automatic annotation (unreviewed entries).

Sub-pathway: UMP from uracil
Step 1 of 1: uracil phosphoribosyltransferase (EC 2.4.2.9). Genes: upp (CKALI_09480, A0A6B8VS80)
  UMP + diphosphate = 5-phospho-alpha-D-ribose 1-diphosphate + uracil [RHEA:13017]
